# External stimuli response > light > red/far red light > PHY-A translocation regulator (FHY1/FHL)

Organism: Eucalyptus grandis
Source: MapMan bin assignment (PLAZA 5.0)

Genes assigned to this bin (2):
- LOC104426456 (protein FAR-RED-ELONGATED HYPOCOTYL 1-LIKE)
- LOC104436689 (protein FAR-RED ELONGATED HYPOCOTYL 1)

Identifier: 26.1.1.2
Parent bin: External stimuli response > light > red/far red light
